L-lysine biosynthesis via DAP pathway in Amaricoccus solimangrovi

Class: Amino-acid biosynthesis. Proteins placed by automatic annotation (unreviewed entries).

Sub-pathway: (S)-tetrahydrodipicolinate from L-aspartate
Step 1 of 4: aspartate kinase (EC 2.7.2.4). Genes: FJM51_16460 (A0A501WK34)
  L-aspartate + ATP = 4-phospho-L-aspartate + ADP [RHEA:23776]
Step 2 of 4: aspartate-semialdehyde dehydrogenase (EC 1.2.1.11). Genes: asd (FJM51_05560, A0A501WSD2)
  L-aspartate 4-semialdehyde + phosphate + NADP(+) = 4-phospho-L-aspartate + NADPH + H(+) [RHEA:24284]
Step 3 of 4: 4-hydroxy-tetrahydrodipicolinate synthase (EC 4.3.3.7). Genes: dapA (FJM51_14865, A0A501WMI5)
  L-aspartate 4-semialdehyde + pyruvate = (2S,4S)-4-hydroxy-2,3,4,5-tetrahydrodipicolinate + H2O + H(+) [RHEA:34171]
Step 4 of 4: 4-hydroxy-tetrahydrodipicolinate reductase (EC 1.17.1.8). Genes: dapB (FJM51_07325, A0A501WR21)
  (S)-2,3,4,5-tetrahydrodipicolinate + NADP(+) + H2O = (2S,4S)-4-hydroxy-2,3,4,5-tetrahydrodipicolinate + NADPH + H(+) [RHEA:35331]
  (S)-2,3,4,5-tetrahydrodipicolinate + NAD(+) + H2O = (2S,4S)-4-hydroxy-2,3,4,5-tetrahydrodipicolinate + NADH + H(+) [RHEA:35323]

Sub-pathway: LL-2,6-diaminopimelate from (S)-tetrahydrodipicolinate (succinylase route)
Step 1 of 3: 2,3,4,5-tetrahydropyridine-2,6-dicarboxylate N-succinyltransferase (EC 2.3.1.117). Genes: dapD (FJM51_01055, A0A501X096)
  (S)-2,3,4,5-tetrahydrodipicolinate + succinyl-CoA + H2O = (S)-2-succinylamino-6-oxoheptanedioate + CoA [RHEA:17325]
Step 3 of 3: succinyl-diaminopimelate desuccinylase (EC 3.5.1.18). Genes: dapE (FJM51_16680, A0A501WL13), FJM51_00925 (A0A501WZ84)
  N-succinyl-(2S,6S)-2,6-diaminopimelate + H2O = (2S,6S)-2,6-diaminopimelate + succinate [RHEA:22608]

Sub-pathway: DL-2,6-diaminopimelate from LL-2,6-diaminopimelate
Step 1 of 1: diaminopimelate epimerase (EC 5.1.1.7). Genes: dapF (FJM51_05815, A0A501WTJ6)
  (2S,6S)-2,6-diaminopimelate = meso-2,6-diaminopimelate [RHEA:15393]

Sub-pathway: L-lysine from DL-2,6-diaminopimelate
Step 1 of 1: diaminopimelate decarboxylase (EC 4.1.1.20). Genes: lysA (FJM51_04690, A0A501WZG7)
  meso-2,6-diaminopimelate + H(+) = L-lysine + CO2 [RHEA:15101]
